Organism: Chondrus crispus
Source: MapMan bin assignment (Mercator4 X4, Ensembl Plants 39)

Genes assigned to this bin (2):
- CHC_T00004572001 (hypothetical protein)
- CHC_T00005356001 (hypothetical protein)

MapMan bin: Coenzyme metabolism > molybdenum cofactor synthesis > modification > sulfurase
Identifier: 7.1.4.1
Parent bin: Coenzyme metabolism > molybdenum cofactor synthesis > modification
